Methionine and cysteine metabolism in Selenomonas ruminantium AC2024
Subsystem of AGORA2 Selenomonas ruminantium AC2024, a genome-scale metabolic model of Selenomonas ruminantium AC2024, version 2.01. It holds 19 reactions and 16 genes.

- S-Adenosyl-L-homocysteine + Water ⇌ Adenosine + L-homocysteine in the cytosol. Adenosylhomocysteinase (EC 3.3.1.1), encoded by g.242786.CDS.1497.
- O-Acetyl-L-homoserine + Reduced thioredoxin + thiosulfate(2-) ⇌ Acetate + proton + L-homocysteine + Sulfite + Oxidized thioredoxin in the cytosol. O-Acetyl-L-homoserine acetate-lyase (EC 2.5.1.49), encoded by g.242786.CDS.1613.
- O-Acetyl-L-serine + Reduced thioredoxin + thiosulfate(2-) ⇌ Acetate + L-cysteine + proton + Sulfite + Oxidized thioredoxin in the cytosol. cysteine synthase (Thiosulfate) (EC 2.5.1.47), encoded by g.242786.CDS.1505.
- L-cysteine + Water → Hydrogen sulfide + Ammonium + Pyruvate in the cytosol. Cysteine Desulfhydrase (EC 4.4.1.1), encoded by g.242786.CDS.1883.
- O-Acetyl-L-homoserine + Hydrogen sulfide → Acetate + proton + L-homocysteine in the cytosol. O-acetylhomoserine (thiol)-lyase (EC 2.5.1.49), encoded by g.242786.CDS.1613.
- L-homocysteine + L-serine → L-cystathionine + Water in the cytosol. Cystathionine Beta-Synthase (EC 4.2.1.22), encoded by g.242786.CDS.1706 or g.242786.CDS.1706.
- L-cystathionine + Water → 2-Oxobutanoate + L-cysteine + Ammonium in the cytosol. Cystathionine G-Lyase (EC 4.4.1.1), encoded by g.242786.CDS.1883.
- 5-Methyltetrahydrofolate + L-homocysteine → proton + L-methionine + 5,6,7,8-Tetrahydrofolate in the cytosol. Methionine Synthase (EC 2.1.1.13), encoded by g.242786.CDS.1517.
- ATP + Water + L-methionine → S-Adenosyl-L-methionine + hydrogenphosphate + Diphosphate in the cytosol. Methionine Adenosyltransferase (EC 2.5.1.6), encoded by g.242786.CDS.1733.
- L-Methionine Sulfoxide + Reduced thioredoxin ⇌ Water + L-methionine + Oxidized thioredoxin in the cytosol. L-methionine-S-oxide reductase, reversible (EC 1.8.4.13, 1.8.4.14), encoded by g.242786.CDS.1850.
- O-Acetyl-L-serine + Hydrogen sulfide → Acetate + L-cysteine + proton in the cytosol. cysteine synthase (EC 2.5.1.47), encoded by g.242786.CDS.1505.
- Hydrogen sulfide + O-Succinyl-L-homoserine → proton + L-homocysteine + Succinate in the cytosol. O-succinylhomoserine lyase (H2S), irreversible (EC 4.2.99.9), encoded by g.242786.CDS.1613.
- Acetyl-CoA + L-homoserine ⇌ O-Acetyl-L-homoserine + Coenzyme A in the cytosol. homoserine O-trans-acetylase (EC 2.3.1.31), encoded by g.242786.CDS.1605.
- L-homoserine + Succinyl-CoA → Coenzyme A + O-Succinyl-L-homoserine in the cytosol. homoserine O-succinyltransferase (EC 2.3.1.46), encoded by g.242786.CDS.599.
- Water + O-Succinyl-L-homoserine → 2-Oxobutanoate + proton + Ammonium + Succinate in the cytosol. O-succinylhomoserine lyase (elimination), no gene assigned.
- 3-Mercaptolactate + Nicotinamide adenine dinucleotide ⇌ proton + 3-mercaptopyruvate + Nicotinamide adenine dinucleotide - reduced in the cytosol. 3-Mercaptolactate:NAD+ Oxidoreductase (EC 1.1.1.27), encoded by g.242786.CDS.674 or g.242786.CDS.1125.
- hydrogen cyanide + 3-mercaptopyruvate → proton + Pyruvate + thiocyanate in the cytosol. 3-Mercaptopyruvate Sulfurtransferase (EC 2.8.1.2), encoded by g.242786.CDS.1723.
- Acetyl-CoA + L-serine → O-Acetyl-L-serine + Coenzyme A in the cytosol. Serine acetyltransferase (EC 2.3.1.30), encoded by g.242786.CDS.1420.
- L-serine → Ammonium + Pyruvate in the cytosol. L-Serine Ammonia-Lyase Ec:4.3.1.17, encoded by g.242786.CDS.2287 and g.242786.CDS.2065.

Genes: g.242786.CDS.1497, g.242786.CDS.1613, g.242786.CDS.1883, g.242786.CDS.1505, g.242786.CDS.1706, g.242786.CDS.1605, g.242786.CDS.599, g.242786.CDS.674, g.242786.CDS.1125, g.242786.CDS.1723, g.242786.CDS.1733, g.242786.CDS.1517, g.242786.CDS.1850, g.242786.CDS.1420, g.242786.CDS.2287, g.242786.CDS.2065